Pathway: Citrate cycle (TCA cycle) - Campylobacter geochelonis
KEGG pathway cgeo00020
Organism: Campylobacter geochelonis (Prokaryotes > Bacteria > Campylobacterota > Campylobacter)
Derived from the reference map by orthology, which does not show that the pathway is active here.
Class: Metabolism > Carbohydrate metabolism

Citrate cycle, first carbon oxidation, oxaloacetate => 2-oxoglutarate (module M00010, complete in this genome):
(1) Oxaloacetate + Acetyl-CoA <=> Citrate. Citrate + CoA <=> Acetyl-CoA + H2O + Oxaloacetate (R00351, EC 2.3.3.1). Catalysed by citrate synthase: gltA (CGEO_1836).
(2) Citrate <=> Isocitrate. Citrate <=> cis-Aconitate + H2O (R01325, EC 4.2.1.3). Catalysed by aconitate hydratase 2 / 2-methylisocitrate dehydratase: acnB (CGEO_0846). Then: Isocitrate <=> cis-Aconitate + H2O (R01900, EC 4.2.1.3). Catalysed by aconitate hydratase 2 / 2-methylisocitrate dehydratase: acnB. Alternatively: Citrate <=> Isocitrate (R01324, EC 4.2.1.3). Catalysed by aconitate hydratase 2 / 2-methylisocitrate dehydratase: acnB.
(3) Isocitrate => 2-Oxoglutarate. Isocitrate + NADP+ <=> Oxalosuccinate + NADPH + H+ (R01899, EC 1.1.1.42). Catalysed by isocitrate dehydrogenase: icd (CGEO_1033). Then: Oxalosuccinate <=> 2-Oxoglutarate + CO2 (R00268, EC 1.1.1.42). Catalysed by isocitrate dehydrogenase: icd. Alternatively: Isocitrate + NADP+ <=> 2-Oxoglutarate + CO2 + NADPH + H+ (R00267, EC 1.1.1.42). Catalysed by isocitrate dehydrogenase: icd.

Citrate cycle (TCA cycle, Krebs cycle) (module M00009, partly present):
(1) Acetyl-CoA + Oxaloacetate <=> Citrate. Reaction R00351 (gltA), as in step 1 of module M00010.
(2) Citrate <=> Isocitrate. Reaction R01325 (acnB), as in step 2 of module M00010. Then: Reaction R01900 (acnB), as in step 2 of module M00010. Alternatively: Reaction R01324 (acnB), as in step 2 of module M00010.
(3) Isocitrate => 2-Oxoglutarate. Reaction R01899 (icd), as in step 3 of module M00010. Then: Reaction R00268 (icd), as in step 3 of module M00010. Alternatively: Reaction R00267 (icd), as in step 3 of module M00010.
(4) 2-Oxoglutarate + Enzyme N6-(lipoyl)lysine => [Dihydrolipoyllysine-residue succinyltransferase] S-succinyldihydrolipoyllysine. Reaction R00621 then R03316 or R01700. No gene is listed for this step.
(5) [Dihydrolipoyllysine-residue succinyltransferase] S-succinyldihydrolipoyllysine <=> Succinyl-CoA + Enzyme N6-(dihydrolipoyl)lysine. Reaction R02570. No gene is listed for this step.
(6) Enzyme N6-(dihydrolipoyl)lysine <=> Enzyme N6-(lipoyl)lysine. Reaction R07618. No gene is listed for this step.
  Alternative to steps 4-5: 2-Oxoglutarate <=> Succinyl-CoA. 2 Reduced ferredoxin + Succinyl-CoA + CO2 + 2 H+ <=> 2 Oxidized ferredoxin + 2-Oxoglutarate + CoA (R01197, EC 1.2.7.11, 1.2.7.3). Catalysed by 2-oxoglutarate/2-oxoacid ferredoxin oxidoreductase subunit alpha: oorA (CGEO_1029); 2-oxoglutarate/2-oxoacid ferredoxin oxidoreductase subunit beta: oorB (CGEO_1028); 2-oxoglutarate ferredoxin oxidoreductase subunit delta: oorD (CGEO_1030); 2-oxoglutarate ferredoxin oxidoreductase subunit gamma: oorC (CGEO_1027).
(7) Succinyl-CoA <=> Succinate. ATP + Succinate + CoA <=> ADP + Orthophosphate + Succinyl-CoA (R00405, EC 6.2.1.5). Catalysed by succinyl-CoA synthetase alpha subunit: sucD (CGEO_1031); succinyl-CoA synthetase beta subunit: sucC (CGEO_1032).
(8) Succinate <=> Fumarate. Quinone + Succinate <=> Hydroquinone + Fumarate (R02164, EC 1.3.5.1). Catalysed by succinate dehydrogenase flavoprotein subunit: frdA (CGEO_1123); succinate dehydrogenase iron-sulfur subunit: frdB (CGEO_1122); succinate dehydrogenase subunit C: frdC (CGEO_1124).
(9) Fumarate <=> (S)-Malate. (S)-Malate <=> Fumarate + H2O (R01082, EC 4.2.1.2). Catalysed by fumarate hydratase subunit alpha: CGEO_1742; fumarate hydratase subunit beta: CGEO_1743; fumarate hydratase, class II: fumC (CGEO_1059).
(10) (S)-Malate => Oxaloacetate. (S)-Malate + Quinone <=> Oxaloacetate + Hydroquinone (R00361, EC 1.1.5.4). Catalysed by malate dehydrogenase (quinone): mqo (CGEO_0556).

Further reactions:
  Pyruvate <=> Acetyl-CoA. 2 Reduced ferredoxin + Acetyl-CoA + CO2 + 2 H+ <=> 2 Oxidized ferredoxin + Pyruvate + CoA (R01196, EC 1.2.7.1, 1.2.7.11). Catalysed by 2-oxoglutarate/2-oxoacid ferredoxin oxidoreductase subunit alpha: oorA; 2-oxoglutarate/2-oxoacid ferredoxin oxidoreductase subunit beta: oorB; pyruvate-ferredoxin/flavodoxin oxidoreductase: por (CGEO_1697).
  Oxaloacetate => Phosphoenolpyruvate. ATP + Oxaloacetate <=> ADP + Phosphoenolpyruvate + CO2 (R00341, EC 4.1.1.49). Catalysed by phosphoenolpyruvate carboxykinase (ATP): pckA (CGEO_0580).
  Pyruvate => Oxaloacetate. ATP + Pyruvate + HCO3- <=> ADP + Orthophosphate + Oxaloacetate (R00344, EC 6.4.1.1). Catalysed by pyruvate carboxylase subunit A: pycA (CGEO_0896); pyruvate carboxylase subunit B: pycB (CGEO_0554).

Modules complete in this genome:
  Citrate cycle, first carbon oxidation, oxaloacetate => 2-oxoglutarate (M00010)
  Gluconeogenesis, oxaloacetate => fructose-6P (M00003)
  Pyruvate oxidation, pyruvate => acetyl-CoA (M00307)
